Tor1b
Organism: Rattus norvegicus (translated from human by orthology)
Evidence: text mining, prediction, high-throughput screens or automatic expansion of pathway diagrams; not curated as such by hand
Identifier: A6JU10

Text-mined or predicted regulation:
- Transcription factors without a cited paper, each regulates transcription of Tor1b: A0A8I5ZMQ8 [ARACNe-GTEx, PAZAR, DoRothEA confidence D]; Egr1 [ENCODE-proximal, PAZAR, DoRothEA confidence D]; Ets1, Fos, Hnf4a, Spi1, Tfap2c, Zfp263 [PAZAR, DoRothEA confidence D]; Yy1 [ENCODE-proximal]